Pseudomonas brassicacearum R401
===============================

Carbohydrate-active enzymes of this genome, by CAZy family (locus or protein name [GenBank protein]).
Taxonomy ID: 930166
Lineage: cellular organisms; Bacteria; Pseudomonadati; Pseudomonadota; Gammaproteobacteria; Pseudomonadales; Pseudomonadaceae; Pseudomonas
Glycoside Hydrolases (GH) in 28 proteins; GlycosylTransferases (GT) in 49 proteins; Polysaccharide Lyases (PL) in 5 proteins; Carbohydrate Esterases (CE) in 4 proteins; Carbohydrate-Binding Modules (CBM) in 8 proteins

GH3 (2): QLH64_03325 (BglX) [WHS55023.1]; QLH64_05800 (NagZ) [WHS57139.1]
GH13 (4): QLH64_14980 (TreS) [WHS51680.1]; QLH64_14985 [WHS51681.1]; QLH64_10250 [WHS56332.1]; QLH64_01660 (TreC) [WHS54706.1]
GH15 (1): QLH64_16085 [WHS51883.1]
GH19 (1): QLH64_02415 [WHS54850.1]
GH23 (3): QLH64_19730 (MltF) [WHS52558.1]; QLH64_04930 [WHS55318.1]; QLH64_05735 [WHS55471.1]
GH23+CBM50+CBM50 (1): QLH64_08680 [WHS56031.1]
GH32 (1): QLH64_13435 [WHS56938.1]
GH37 (1): QLH64_13405 (TreA) [WHS56932.1]
GH68 (1): QLH64_22220 [WHS53023.1]
GH73 (1): QLH64_04300 (FlgJ) [WHS55198.1]
GH77 (1): QLH64_10255 (MalQ) [WHS56333.1]
GH102 (1): QLH64_23835 [WHS53326.1]
GH103 (2): QLH64_22005 [WHS52982.1]; QLH64_22040 (MltB) [WHS52988.1]
GH186 (2): QLH64_01810 [WHS54736.1]; QLH64_28005 [WHS54112.1]
GHnc (2): QLH64_30835 (fragment) [WHS57416.1]; QLH64_16980 (MltG) [WHS52047.1]
GT1 (1): QLH64_12190 [WHS56704.1]
GT2 (12): QLH64_27580 [WHS54031.1]; QLH64_28555 [WHS54214.1]; QLH64_06690 [WHS55653.1]; QLH64_06735 [WHS55660.1]; QLH64_06220 [WHS55562.1]; QLH64_28320 [WHS54171.1]; QLH64_26735 (PgaC) [WHS53868.1]; QLH64_06215 [WHS55561.1]; QLH64_19945 (Alg8) [WHS57242.1]; QLH64_28010 (MdoH) [WHS54113.1]; QLH64_10560 [WHS56393.1]; QLH64_03745 [WHS55095.1]
GT4 (14): QLH64_19285 [WHS52474.1]; QLH64_20595 [WHS52721.1]; QLH64_28550 [WHS54213.1]; QLH64_04800 [WHS55292.1]; QLH64_25700 [WHS53677.1]; QLH64_07735 [WHS55851.1]; QLH64_28530 [WHS54210.1]; QLH64_25660 [WHS53669.1]; QLH64_25695 [WHS53676.1]; QLH64_04805 [WHS55293.1]; QLH64_28500 [WHS54204.1]; QLH64_25705 [WHS53678.1]; QLH64_25665 [WHS53670.1]; QLH64_06230 [WHS55564.1]
GT4+GT2 (1): QLH64_06700 [WHS55655.1]
GT5 (1): QLH64_10265 (GlgA) [WHS56335.1]
GT9 (2): QLH64_28495 (WaaC) [WHS54203.1]; QLH64_28490 (WaaF) [WHS54202.1]
GT19 (1): QLH64_02180 (LpxB) [WHS54809.1]
GT28 (1): QLH64_20110 (MurG) [WHS52631.1]
GT30 (1): QLH64_28625 (WaaA) [WHS54228.1]
GT35 (1): QLH64_27875 [WHS54087.1]
GT44 (1): QLH64_29225 [WHS54342.1]
GT51 (3): QLH64_21145 (MrcB) [WHS52820.1]; QLH64_24120 (MtgA) [WHS53382.1]; QLH64_28160 [WHS57294.1]
GT104 (1): QLH64_05025 (EarP) [WHS55337.1]
GT119 (2): QLH64_20115 (FtsW) [WHS57244.1]; QLH64_22045 (RodA) [WHS57257.1]
GT121 (2): QLH64_06225 [WHS55563.1]; QLH64_28560 [WHS54215.1]
GTnc (2): QLH64_09820 [WHS56250.1]; QLH64_06660 [WHS55647.1]
GTnc+GT2 (1): QLH64_06725 [WHS55658.1]
PL5 (1): QLH64_19975 [WHS52605.1]
PL7 (4): QLH64_23745 [WHS53308.1]; QLH64_23755 [WHS53310.1]; QLH64_07360 [WHS55781.1]; QLH64_23750 [WHS53309.1]
CE4 (1): QLH64_17705 (PuuE) [WHS52183.1]
CE4+GH153 (1): QLH64_26730 (PgaB) [WHS53867.1]
CE9 (1): QLH64_19700 (NagA) [WHS52553.1]
CE11 (1): QLH64_20080 (LpxC) [WHS52625.1]
CBM48+GH13 (3): QLH64_14975 (GlgB) [WHS51679.1]; QLH64_10240 (GlgX) [WHS56330.1]; QLH64_10260 (TreZ) [WHS56334.1]
CBM50 (4): QLH64_26235 [WHS53779.1]; QLH64_28780 [WHS54256.1]; QLH64_02265 [WHS54825.1]; QLH64_27445 (LysM) [WHS54005.1]